# TLR6
Organism: Callithrix jacchus

Ligands in cell-cell communication lists:
- ZG16B: listed by ConnectomeDB2025; inferred from the human pair; PMID 20802527